Vancomycin resistance - Actinotignum timonense
KEGG pathway atim01502
Organism: Actinotignum timonense (Prokaryotes > Bacteria > Actinomycetota > Actinotignum)
The steps and any description are KEGG's general ones. This genome's genes are matched to them by orthology.
Class: Human Diseases > Drug resistance: antimicrobial

## Genes
CYJ17_0002195: ATP-grasp domain-containing protein [K01921; EC 6.3.2.4]
CYJ17_0006170: D-alanine--D-alanine ligase family protein [K01921; EC 6.3.2.4]
alr (CYJ17_0008545): alanine racemase [K01775; EC 5.1.1.1]
murF (CYJ17_0005805): UDP-N-acetylmuramoyl-tripeptide--D-alanyl-D-alanine ligase [K01929; EC 6.3.2.10]
mraY (CYJ17_0005810): phospho-N-acetylmuramoyl-pentapeptide-transferase [K01000; EC 2.7.8.13]
murG (CYJ17_0005825): undecaprenyldiphospho-muramoylpentapeptide beta-N-acetylglucosaminyltransferase [K02563; EC 2.4.1.227]
